Organism: Desulforamulus aeronauticus DSM 10349. Proteins placed by automatic annotation (unreviewed entries).

Sub-pathway: 1-deoxy-D-xylulose 5-phosphate from D-glyceraldehyde 3-phosphate and pyruvate
Step 1 of 1: 1-deoxy-D-xylulose-5-phosphate synthase (EC 2.2.1.7). Genes: dxs (SAMN02745123_00551, A0A1M6PFC3)
  D-glyceraldehyde 3-phosphate + pyruvate + H(+) = 1-deoxy-D-xylulose 5-phosphate + CO2 [RHEA:12605]

Pathway: 1-deoxy-D-xylulose 5-phosphate biosynthesis (metabolic intermediate biosynthesis) in Desulforamulus aeronauticus DSM 10349.
